# Exopolysaccharide biosynthesis - Deinococcus metallilatus
KEGG pathway dmb00543
Organism: Deinococcus metallilatus (Prokaryotes > Bacteria > Deinococcota > Deinococcus)
Derived from the reference map by orthology, which does not show that the pathway is active here.
Class: Metabolism > Glycan biosynthesis and metabolism

[Genes]
  E5F05_17400: MBOAT family protein [K19294]
